# Lipoic acid metabolism - Avibacterium paragallinarum
KEGG pathway apag00785
Organism: Avibacterium paragallinarum (Prokaryotes > Bacteria > other Gammaproteobacteria > Avibacterium)
Projected from a reference pathway through KEGG orthologs, so not all of it need apply to this organism.
Class: Metabolism > Metabolism of cofactors and vitamins

Pyruvate oxidation, pyruvate => acetyl-CoA (module M00307, complete in this genome)
1) Pyruvate + Thiamin diphosphate => 2-(alpha-Hydroxyethyl)thiamine diphosphate. Pyruvate + Thiamin diphosphate <=> 2-(alpha-Hydroxyethyl)thiamine diphosphate + CO2 (R00014, EC 1.2.4.1). Catalysed by pyruvate dehydrogenase E1 component: aceE (EIA51_06040).
2) 2-(alpha-Hydroxyethyl)thiamine diphosphate + Enzyme N6-(lipoyl)lysine <=> [Dihydrolipoyllysine-residue acetyltransferase] S-acetyldihydrolipoyllysine + Thiamin diphosphate (R03270, EC 1.2.4.1). Catalysed by pyruvate dehydrogenase E1 component: aceE.
3) [Dihydrolipoyllysine-residue acetyltransferase] S-acetyldihydrolipoyllysine => Acetyl-CoA + Enzyme N6-(dihydrolipoyl)lysine. Acetyl-CoA + Enzyme N6-(dihydrolipoyl)lysine <=> CoA + [Dihydrolipoyllysine-residue acetyltransferase] S-acetyldihydrolipoyllysine (R02569, EC 2.3.1.12). Catalysed by pyruvate dehydrogenase E2 component (dihydrolipoyllysine-residue acetyltransferase): EIA51_06045.
- Alternative to steps 1-3: Pyruvate => Acetyl-CoA. Pyruvate + CoA + NAD+ <=> Acetyl-CoA + CO2 + NADH + H+ (R00209, EC 1.2.1.104). Catalysed by pyruvate dehydrogenase E1 component: aceE; dihydrolipoyl dehydrogenase: lpdA (EIA51_06050); pyruvate dehydrogenase E2 component (dihydrolipoyllysine-residue acetyltransferase): EIA51_06045.
4) Enzyme N6-(dihydrolipoyl)lysine <=> Enzyme N6-(lipoyl)lysine. Enzyme N6-(dihydrolipoyl)lysine + NAD+ <=> Enzyme N6-(lipoyl)lysine + NADH + H+ (R07618, EC 1.8.1.4). Catalysed by dihydrolipoyl dehydrogenase: lpdA.

Lipoic acid biosynthesis, plants and bacteria, octanoyl-ACP => dihydrolipoyl-E2/H (module M00881, complete in this genome)
1) Octanoyl-[acp] => [Lipoyl-carrier protein E2]-N6-octanoyl-L-lysine. Octanoyl-[acp] + Lipoyl-carrier protein E2 <=> [Lipoyl-carrier protein E2]-N6-octanoyl-L-lysine + Acyl-carrier protein (R12427, EC 2.3.1.181). Catalysed by lipoyl(octanoyl) transferase: lipB (EIA51_03300).
2) [Lipoyl-carrier protein E2]-N6-octanoyl-L-lysine => Enzyme N6-(dihydrolipoyl)lysine. [Lipoyl-carrier protein E2]-N6-octanoyl-L-lysine + [Fe-S] cluster scaffold protein carrying a [4Fe-4S]2+ cluster + 2 S-Adenosyl-L-methionine + 2 Reduced [2Fe-2S] ferredoxin + 8 H+ <=> Enzyme N6-(dihydrolipoyl)lysine + [Fe-S] cluster scaffold protein + 2 Hydrogen sulfide + 4 Fe2+ + 2 L-Methionine + 2 5'-Deoxyadenosine + 2 Oxidized [2Fe-2S] ferredoxin (R12423, EC 2.8.1.8). Catalysed by lipoyl synthase: lipA (EIA51_03305).
3) From the substrate of step 1: Octanoyl-[acp] => [Glycine cleavage system H]-N6-octanoyl-L-lysine. Octanoyl-[acp] + Glycine cleavage system H <=> [Glycine cleavage system H]-N6-octanoyl-L-lysine + Acyl-carrier protein (R12428, EC 2.3.1.181). Catalysed by lipoyl(octanoyl) transferase: lipB.
4) [Glycine cleavage system H]-N6-octanoyl-L-lysine => Dihydrolipoylprotein. [Glycine cleavage system H]-N6-octanoyl-L-lysine + [Fe-S] cluster scaffold protein carrying a [4Fe-4S]2+ cluster + 2 S-Adenosyl-L-methionine + 2 Reduced [2Fe-2S] ferredoxin + 8 H+ <=> Dihydrolipoylprotein + [Fe-S] cluster scaffold protein + 2 Hydrogen sulfide + 4 Fe2+ + 2 L-Methionine + 2 5'-Deoxyadenosine + 2 Oxidized [2Fe-2S] ferredoxin (R12424, EC 2.8.1.8). Catalysed by lipoyl synthase: lipA.

Further reactions
- Dihydrolipoylprotein <=> Lipoylprotein. Dihydrolipoylprotein + NAD+ <=> Lipoylprotein + NADH + H+ (R03815, EC 1.8.1.4). Catalysed by dihydrolipoyl dehydrogenase: lpdA.
- 2-Oxoglutarate + Thiamin diphosphate => 3-Carboxy-1-hydroxypropyl-ThPP. 2-Oxoglutarate + Thiamin diphosphate <=> 3-Carboxy-1-hydroxypropyl-ThPP + CO2 (R00621, EC 1.2.4.2). Catalysed by 2-oxoglutarate dehydrogenase E1 component: sucA (EIA51_04220).
- 3-Carboxy-1-hydroxypropyl-ThPP + Enzyme N6-(lipoyl)lysine <=> [Dihydrolipoyllysine-residue succinyltransferase] S-succinyldihydrolipoyllysine + Thiamin diphosphate (R03316, EC 1.2.4.2). Catalysed by 2-oxoglutarate dehydrogenase E1 component: sucA.
- [Dihydrolipoyllysine-residue succinyltransferase] S-glutaryldihydrolipoyllysine => Enzyme N6-(dihydrolipoyl)lysine + Glutaryl-CoA. Glutaryl-CoA + Enzyme N6-(dihydrolipoyl)lysine <=> CoA + [Dihydrolipoyllysine-residue succinyltransferase] S-glutaryldihydrolipoyllysine (R02571, EC 2.3.1.61). Catalysed by 2-oxoglutarate dehydrogenase E2 component (dihydrolipoamide succinyltransferase): odhB (EIA51_04225).
- [Dihydrolipoyllysine-residue succinyltransferase] S-succinyldihydrolipoyllysine => Succinyl-CoA + Enzyme N6-(dihydrolipoyl)lysine. Succinyl-CoA + Enzyme N6-(dihydrolipoyl)lysine <=> CoA + [Dihydrolipoyllysine-residue succinyltransferase] S-succinyldihydrolipoyllysine (R02570, EC 2.3.1.61). Catalysed by 2-oxoglutarate dehydrogenase E2 component (dihydrolipoamide succinyltransferase): odhB.

Modules complete in this genome
- Pyruvate oxidation, pyruvate => acetyl-CoA (M00307)
- Lipoic acid biosynthesis, plants and bacteria, octanoyl-ACP => dihydrolipoyl-E2/H (M00881)
